MapMan bin: Chromatin organisation > post-translational histone modification > histone acetylation > NuA4 histone acetyltransferase complex > assembly platform > assembly platform component TRA1
Species: Triticum aestivum
Database: MapMan bin assignment (PLAZA 5.0)
Identifier: 12.3.1.1.2.2
Parent bin: Chromatin organisation > post-translational histone modification > histone acetylation > NuA4 histone acetyltransferase complex > assembly platform

Genes assigned to this bin (3):
- LOC123043982 (transcription-associated protein 1)
- LOC123051855 (transcription-associated protein 1)
- LOC123187740 (transcription-associated protein 1)
